Organism: Citrus clementina
Source: MapMan bin assignment (PLAZA 5.0)

Genes assigned to this bin (1):
- LOC18037385 (pentatricopeptide repeat-containing protein At5g66520)

MapMan bin: RNA processing > organelle machinery > RNA modification > C-to-U RNA editing > PPR-type RNA editing factor activities > RNA editing factor (CREF7)
Identifier: 16.11.3.3.4.34
Parent bin: RNA processing > organelle machinery > RNA modification > C-to-U RNA editing > PPR-type RNA editing factor activities
